One subsystem of 2707299.3 (emmamglass/ProbioticsAndWomensHealth), a genome-scale metabolic model of Adlercreutzia hattorii: 3 reactions and 5 genes.
The model file names no subsystems; reactions are grouped by the subsystem or pathway that their identifiers have in BiGG, VMH, KEGG or MetaCyc, so a group may be only a fragment of its pathway.
Identifiers like aeq:AEQU_0033 are KEGG genes, often of other species, which seem to stand in for this genome's matching genes.

- Benzamide + H2O → Benzoate + NH3 in the cytosol. Acylamide aminohydrolase (EC 3.5.1.4), encoded by aeq:AEQU_0033 or lagg:B0E33_10030 or aeq:AEQU_1402.
- Cyanobenzene + 2 H2O ⇌ NH3 + Benzoate in the cytosol. Nitrile aminohydrolase (EC 3.5.5.1), encoded by fmo:C4N19_10815.
- Benzoyl phosphate + H2O → Phosphate + H+ + Benzoate in the cytosol. Benzoyl phosphate phosphohydrolase (EC 3.6.1.7), encoded by phy:AJ81_00470.

Subsystem: Aminobenzoate degradation